MapMan bin: Multi-process regulation > phosphatidylinositol and inositol phosphate system > biosynthesis > inositol phosphate kinase activities > inositol trisphosphate kinase (ITPK4)
Species: Triticum dicoccoides
Database: MapMan bin assignment (PLAZA 5.0)
Identifier: 27.5.1.5.4
Parent bin: Multi-process regulation > phosphatidylinositol and inositol phosphate system > biosynthesis > inositol phosphate kinase activities

Genes assigned to this bin (1):
- LOC119311173 (inositol-tetrakisphosphate 1-kinase 6-like)
